Organism: Bellilinea caldifistulae. Proteins placed by automatic annotation (unreviewed entries).

Sub-pathway: (S)-dihydroorotate from bicarbonate
Step 2 of 3: aspartate carbamoyltransferase (EC 2.1.3.2). Genes: AC812_07880 (A0A0N8GMP6)
  carbamoyl phosphate + L-aspartate = N-carbamoyl-L-aspartate + phosphate + H(+) [RHEA:20013]

Not placed at a step:
Other members. Genes: AC812_08875 (A0A0N8GMI4)

Pathway: UMP biosynthesis via de novo pathway (pyrimidine metabolism) in Bellilinea caldifistulae.
